L-tyrosine biosynthesis in Luteipulveratus mongoliensis

Class: Amino-acid biosynthesis. Proteins placed by automatic annotation (unreviewed entries).

Sub-pathway: (4-hydroxyphenyl)pyruvate from prephenate (NAD(+) route)
Step 1 of 1: prephenate dehydrogenase (EC 1.3.1.12). Genes: VV02_15290 (A0A0K1JK09)
  prephenate + NAD(+) = 3-(4-hydroxyphenyl)pyruvate + CO2 + NADH [RHEA:13869]
